L-threonine biosynthesis in Jeotgalibacillus campisalis

Class: Amino-acid biosynthesis. Proteins placed by automatic annotation (unreviewed entries).

Sub-pathway: L-threonine from L-aspartate
Step 1 of 5: aspartate kinase (EC 2.7.2.4). Genes: KR50_29300 (A0A0C2R7M6), KR50_19370 (A0A0C2RBT5), KR50_02790 (A0A0C2RRT0)
  L-aspartate + ATP = 4-phospho-L-aspartate + ADP [RHEA:23776]
Step 2 of 5: aspartate-semialdehyde dehydrogenase (EC 1.2.1.11). Genes: asd (KR50_19360, A0A0C2S143)
  L-aspartate 4-semialdehyde + phosphate + NADP(+) = 4-phospho-L-aspartate + NADPH + H(+) [RHEA:24284]
Step 3 of 5: homoserine dehydrogenase (EC 1.1.1.3). Genes: KR50_20320 (A0A0C2RC38)
  L-homoserine + NADP(+) = L-aspartate 4-semialdehyde + NADPH + H(+) [RHEA:15761]
Step 4 of 5: homoserine kinase (EC 2.7.1.39). Genes: thrB (KR50_20340, A0A0C2VG52)
  L-homoserine + ATP = O-phospho-L-homoserine + ADP + H(+) [RHEA:13985]
Step 5 of 5: threonine synthase (EC 4.2.3.1). Genes: KR50_20330 (A0A0C2VTW3)
  O-phospho-L-homoserine + H2O = L-threonine + phosphate [RHEA:10840]
